Organism: Maribacter vaceletii. Proteins placed by automatic annotation (unreviewed entries).

Sub-pathway: L-glutamate 5-semialdehyde from L-glutamate
Step 1 of 2: glutamate 5-kinase (EC 2.7.2.11). Genes: proB (CLV91_1246, A0A495EE47)
  L-glutamate + ATP = L-glutamyl 5-phosphate + ADP [RHEA:14877]
Step 2 of 2: glutamate-5-semialdehyde dehydrogenase (EC 1.2.1.41). Genes: proA (CLV91_1247, A0A495EE43)
  L-glutamate 5-semialdehyde + phosphate + NADP(+) = L-glutamyl 5-phosphate + NADPH + H(+) [RHEA:19541]

Sub-pathway: L-proline from L-glutamate 5-semialdehyde
Step 1 of 1: pyrroline-5-carboxylate reductase (EC 1.5.1.2). Genes: proC (CLV91_1249, A0A495EGT5)
  L-proline + NADP(+) = (S)-1-pyrroline-5-carboxylate + NADPH + 2 H(+) [RHEA:14109]
  L-proline + NAD(+) = (S)-1-pyrroline-5-carboxylate + NADH + 2 H(+) [RHEA:14105]

Not placed at a step:
Other members. Genes: CLV91_3058 (A0A495DSP9)

Pathway: L-proline biosynthesis (amino-acid biosynthesis) in Maribacter vaceletii.
